2754694.3 (emmamglass/ProbioticsAndWomensHealth): genome-scale metabolic model of Chryseobacterium manosquense
File 2754694.3.sbml in the GitHub repository emmamglass/ProbioticsAndWomensHealth.

The model has 1055 reactions, 1105 metabolites and 773 genes. Metabolites by compartment: cytosol 1057, extracellular 48.
The model file names no subsystems; reactions are grouped by the subsystem or pathway that their identifiers have in BiGG, VMH, KEGG or MetaCyc, so a group may be only a fragment of its pathway.

Subsystems (reactions, genes):
- Reactions with no subsystem: 99, 120
- Purine metabolism: 77, 80
- Pyrimidine metabolism: 62, 49
- Exchange and demand reactions: 49, 0
- Fatty acid biosynthesis: 42, 18
- Transport: 42, 0
- Glycolysis / Gluconeogenesis: 28, 35
- Glycine, serine and threonine metabolism: 26, 33
- Arginine and proline metabolism: 23, 21
- Cysteine and methionine metabolism: 22, 39
- Ubiquinone and other terpenoid-quinone biosynthesis: 21, 23
- Porphyrin and chlorophyll metabolism: 21, 25
- Alanine, aspartate and glutamate metabolism: 20, 29
- Phenylalanine, tyrosine and tryptophan biosynthesis: 19, 21
- Glycerophospholipid metabolism: 18, 12
- Phenylalanine metabolism: 17, 31
- Nicotinate and nicotinamide metabolism: 16, 19
- Valine, leucine and isoleucine degradation: 15, 21
- Amino sugar and nucleotide sugar metabolism: 15, 18
- One carbon pool by folate: 14, 11
- Pantothenate and CoA biosynthesis: 14, 13
- Pentose phosphate pathway: 14, 17
- Folate biosynthesis: 14, 10
- Fatty acid elongation: 14, 7
- Citrate cycle (TCA cycle): 12, 18
- Lipopolysaccharide biosynthesis: 12, 17
- Terpenoid backbone biosynthesis: 10, 7
- Lysine biosynthesis: 10, 14
- Starch and sucrose metabolism: 10, 9
- Valine, leucine and isoleucine biosynthesis: 10, 5
- Pyruvate metabolism: 10, 12
- Vitamin B6 metabolism: 10, 7
- Riboflavin metabolism: 10, 11
- Drug metabolism - other enzymes: 10, 9
- Benzoate degradation: 9, 11
- Selenocompound metabolism: 8, 26
- Methane metabolism: 8, 10
- Fatty Acid Degradation: 7, 14
- Galactose metabolism: 7, 8
- Glutathione metabolism: 7, 12
- Thiamine metabolism: 7, 6
- Tryptophan metabolism: 7, 9
- Chlorocyclohexane and chlorobenzene degradation: 7, 8
- Peptidoglycan biosynthesis: 6, 9
- Streptomycin biosynthesis: 6, 10
- Limonene and pinene degradation: 6, 5
- Glyoxylate and dicarboxylate metabolism: 5, 12
- Fructose and mannose metabolism: 5, 11
- Tyrosine metabolism: 5, 7
- Histidine metabolism: 5, 7
- Naphthalene degradation: 5, 3
- Sulfur metabolism: 5, 4
- Glycerolipid metabolism: 4, 7
- Propanoate metabolism: 4, 4
- Nitrogen metabolism: 4, 6
- D-Glutamine and D-glutamate metabolism: 4, 5
- Chloroalkane and chloroalkene degradation: 4, 5
- Geraniol degradation: 4, 5
- Carotenoid biosynthesis: 4, 2
- Steroid biosynthesis: 4, 1
- beta-Alanine metabolism: 3, 4
- Nitrotoluene degradation: 3, 2
- Inositol phosphate metabolism: 3, 3
- Styrene degradation: 3, 3
- Xylene degradation: 3, 2
- Cyanoamino acid metabolism: 3, 3
- Ascorbate and aldarate metabolism: 3, 6
- Drug metabolism - cytochrome P450: 3, 2
- alpha-Linolenic acid metabolism: 3, 2
- Synthesis and degradation of ketone bodies: 3, 4
- Lipoic acid metabolism: 3, 3
- Monoterpenoid biosynthesis: 3, 1
- Aminobenzoate degradation: 2, 2
- D-Alanine metabolism: 2, 3
- Phosphonate and phosphinate metabolism: 2, 2
- Polyketide sugar unit biosynthesis: 2, 2
- Carbon fixation in photosynthetic organisms: 2, 4
- Arachidonic acid metabolism: 2, 1
- Taurine and hypotaurine metabolism: 2, 3
- Phenylpropanoid biosynthesis: 2, 2
- Butanoate metabolism: 2, 2
- Fluorobenzoate degradation: 2, 5
- Toluene degradation: 2, 5
- Pentose and glucuronate interconversions: 2, 3
- Biotin metabolism: 2, 1
- pyoverdine I biosynthesis: 2, 0
- capsaicin biosynthesis: 2, 0
- cyanate degradation: 1, 4
- Biosynthesis of ansamycins: 1, 2
- pyruvate fermentation to acetate and lactate I: 1, 6
- superpathway of cytosolic glycolysis (plants), pyruvate dehydrogenase and TCA cycle: 1, 6
- S-methyl-5'-thioadenosine degradation III: 1, 1
- Biosynthesis of unsaturated fatty acids: 1, 5
- fatty acid beta-oxidation II (peroxisome): 1, 4
- superpathway of seleno-compound metabolism: 1, 2
- acetyl-CoA fermentation to butanoate II: 1, 3
- Kdo transfer to lipid IVA III (Chlamydia): 1, 1
- beta-alanine biosynthesis II: 1, 2
- enterobacterial common antigen biosynthesis: 1, 3
- Caprolactam degradation: 1, 2
- Metabolism of xenobiotics by cytochrome P450: 1, 2
- Retinol metabolism: 1, 3
- Ethylbenzene degradation: 1, 2
- C5-Branched dibasic acid metabolism: 1, 2
- Lysine degradation: 1, 1
- N-Glycan biosynthesis: 1, 3
- Steroid degradation: 1, 1
- molybdenum cofactor biosynthesis: 1, 2
- Glycosphingolipid biosynthesis - ganglio series: 1, 1
- Dioxin degradation: 1, 1
- Polycyclic aromatic hydrocarbon degradation: 1, 1
- L-lysine degradation VI: 1, 1
- Butirosin and neomycin biosynthesis: 1, 1
- trehalose degradation I (low osmolarity): 1, 1
- superpathway of (Kdo)2-lipid A biosynthesis: 1, 1
- Glucosinolate biosynthesis: 1, 1
- Penicillin and cephalosporin biosynthesis: 1, 1
- iron reduction and absorption: 1, 0
- L-lysine biosynthesis I: 1, 0
- superpathway of phospholipid biosynthesis I (bacteria): 1, 0
- assimilatory sulfate reduction II: 1, 0
- nitrogen fixation II (flavodoxin): 1, 0
- nitrite-dependent anaerobic methane oxidation: 1, 0

Biomass reaction Biomass Reaction: 0.4 Protein biosynthesis + 0.15 RNA transcription + 0.05 DNA replication + 0.05 Lipid + 0.2 Cofactor Pool + 20 H2O + 20 ATP => Biomass + 20 ADP + 20 Phosphate